Protoheme biosynthesis in Nonomuraea longispora

Class: Porphyrin-containing compound metabolism. Proteins placed by automatic annotation (unreviewed entries).

Member: coproporphyrinogen III oxidase (coproporphyrin-forming) (EC 1.3.3.15). Genes: hemG (E1267_01075, A0A4R4NTD4)
  coproporphyrinogen III + 3 O2 = coproporphyrin III + 3 H2O2 [RHEA:43436]
Member: coproporphyrin ferrochelatase (EC 4.99.1.9). Genes: cpfC (E1267_26175, A0A4R4N408)
  Fe-coproporphyrin III + 2 H(+) = coproporphyrin III + Fe(2+) [RHEA:49572]
